Phospholipid metabolism in Paraburkholderia caballeronis

Class: Lipid metabolism. Proteins placed by automatic annotation (unreviewed entries).

Member: acyl phosphate:glycerol-3-phosphate acyltransferase (EC 2.3.1.275). Genes: plsY (SAMN05192542_10941, A0A1H7R0M4)
  an acyl phosphate + sn-glycerol 3-phosphate = a 1-acyl-sn-glycero-3-phosphate + phosphate [RHEA:34075]
Member: phosphate acyltransferase (EC 2.3.1.274). Genes: plsX (SAMN05192542_10538, A0A1H7MJH7)
  a fatty acyl-[ACP] + phosphate = an acyl phosphate + holo-[ACP] [RHEA:42292]
